MapMan bin: Solute transport > carrier-mediated transport > VIT family > metal cation transporter (MEB)
Species: Physcomitrium patens
Database: MapMan bin assignment (MapMan store resource 542)
Identifier: 24.2.12.2
Parent bin: Solute transport > carrier-mediated transport > VIT family

Genes assigned to this bin (2):
- pp3c20_17480v3.1
- pp3c23_5510v3.1
